Phospholipid metabolism in Enterovibrio nigricans DSM 22720

Class: Lipid metabolism. Proteins placed by automatic annotation (unreviewed entries).

Member: acyl phosphate:glycerol-3-phosphate acyltransferase (EC 2.3.1.275). Genes: plsY (SAMN02745132_02137, A0A1T4UP25)
  an acyl phosphate + sn-glycerol 3-phosphate = a 1-acyl-sn-glycero-3-phosphate + phosphate [RHEA:34075]
Member: phosphate acyltransferase (EC 2.3.1.274). Genes: plsX (SAMN02745132_03343, A0A1T4V6W7)
  a fatty acyl-[ACP] + phosphate = an acyl phosphate + holo-[ACP] [RHEA:42292]
